Valine, leucine and isoleucine degradation in Uncinocarpus reesii (strain UAMH 1704)
Subsystem of Path2Models BMID000000141823, a genome-scale metabolic model of Uncinocarpus reesii (strain UAMH 1704). It holds 34 reactions and 35 genes.
The model assigns no subsystems; reactions are grouped by the KEGG pathway of their KEGG reaction, so a group may be only a fragment of its pathway. Arrows are two-way because the pipeline did not curate directions.

1. succinyl-CoA:acetoacetate CoA-transferase (MNXR3946_i), EC 2.8.3.5
   acetoacetate + succinyl-CoA(5-) ⇌ acetoacetyl-CoA(4-) + succinate(2-)  (intracellular)
   Genes: UREG_05484

2. Acetyl-CoA:acetyl-CoA C-acetyltransferase (MNXR341_i), EC 2.3.1.16, 2.3.1.9
   CoA + acetoacetyl-CoA(4-) ⇌ 2 acetyl-CoA(4-)  (intracellular)
   Genes: UREG_01473 or UREG_02971

3. acetyl-CoA:acetoacetyl-CoA C-acetyltransferase (thioester-hydrolysing, carboxymethyl-forming) (MNXR2982_i), EC 2.3.3.10, 4.1.3.5
   H(+) + CoA + (3S)-3-hydroxy-3-methylglutaryl-CoA(5-) ⇌ acetoacetyl-CoA(4-) + H2O + acetyl-CoA(4-)  (intracellular)
   Genes: UREG_07400

4. (S)-3-hydroxy-3-methylglutaryl-CoA acetoacetate-lyase (acetyl-CoA-forming) (MNXR2984_i), EC 4.1.3.4
   acetoacetate + acetyl-CoA(4-) ⇌ (3S)-3-hydroxy-3-methylglutaryl-CoA(5-)  (intracellular)
   Genes: UREG_06412

5. (S)-3-Hydroxy-3-methylglutaryl-CoA hydro-lyase (trans-3-methylglutaconyl-CoA-forming) (MNXR31881_i), EC 4.2.1.18
   H2O + 3-methylglutaconyl-CoA ⇌ (3S)-3-hydroxy-3-methylglutaryl-CoA(5-)  (intracellular)
   Genes: UREG_07436

6. acetyl-CoA:propanoyl-CoA 2-C-acetyltransferase (MNXR342_i), EC 2.3.1.16, 2.3.1.9
   CoA + 2-methylacetoacetyl-CoA(4-) ⇌ acetyl-CoA(4-) + propionyl-CoA(4-)  (intracellular)
   Genes: UREG_01628 or UREG_05293

7. (S)-Methylmalonate semialdehyde:NAD+ oxidoreductase (CoA-propanoylating) (MNXR3609_i), EC 1.2.1.27
   CoA + NAD(+) + (S)-methylmalonate semialdehyde ⇌ NADH(2-) + CO(2) + propionyl-CoA(4-)  (intracellular)
   Genes: UREG_00620

8. R07603 (MNXR60447_i), EC 1.2.4.4
   2 H(+) + (S)-3-methyl-2-oxovalerate + Thiamine diphosphate ⇌ CO(2) + 2-Methyl-1-hydroxybutyl-TPP  (intracellular)
   Genes: UREG_01109 or UREG_01280 or UREG_05355 or UREG_06178

9. R07604 (MNXR60448_i), EC 1.2.4.4
   H(+) + [Dihydrolipoyllysine-residue (2-methylpropanoyl)transferase] S-(2-methylbutanoyl)dihydrolipoyllysine + Thiamine diphosphate ⇌ 2-Methyl-1-hydroxybutyl-TPP + Enzyme N6-(lipoyl)lysine  (intracellular)
   Genes: UREG_01109 or UREG_01280 or UREG_05355 or UREG_06178

10. enzyme N6-(dihydrolipoyl)lysine:NAD+ oxidoreductase (MNXR60456_i), EC 1.8.1.4
   H(+) + NADH(2-) + Enzyme N6-(lipoyl)lysine ⇌ dihydrolipoylprotein + NAD(+)  (intracellular)
   Genes: UREG_06178 or UREG_05316 or UREG_06994 or UREG_01109 or UREG_01280 or UREG_05355 or UREG_02548 or UREG_03263 or UREG_06263 or UREG_07239 or UREG_07495

11. (S)-2-methylbutanoyl-CoA:enzyme N6-(dihydrolipoyl)lysine S-(2-methylbutanoyl)transferase (MNXR59455_i), EC 2.3.1.168
   dihydrolipoylprotein + 2-methylbutanoyl-CoA ⇌ CoA + [Dihydrolipoyllysine-residue (2-methylpropanoyl)transferase] S-(2-methylbutanoyl)dihydrolipoyllysine  (intracellular)
   Genes: UREG_05355 or UREG_01109 or UREG_01280 or UREG_06178

12. 2-methylpropanoyl-CoA:enzyme N6-(dihydrolipoyl)lysine S-(2-methylpropanoyl)transferase (MNXR15106_i), EC 2.3.1.168
   dihydrolipoylprotein + isobutyryl-CoA ⇌ CoA + [Dihydrolipoyllysine-residue (2-methylpropanoyl)transferase] S-(2-methylpropanoyl)dihydrolipoyllysine  (intracellular)
   Genes: UREG_05355

13. R07600 (MNXR60444_i), EC 1.2.4.4
   H(+) + [Dihydrolipoyllysine-residue (2-methylpropanoyl)transferase] S-(2-methylpropanoyl)dihydrolipoyllysine + Thiamine diphosphate ⇌ 2-Methyl-1-hydroxypropyl-TPP + Enzyme N6-(lipoyl)lysine  (intracellular)
   Genes: UREG_01109 or UREG_01280

14. R07599 (MNXR60443_i), EC 1.2.4.4
   2 H(+) + 3-methyl-2-oxobutanoate + Thiamine diphosphate ⇌ CO(2) + 2-Methyl-1-hydroxypropyl-TPP  (intracellular)
   Genes: UREG_01109 or UREG_01280

15. R07601 (MNXR60445_i), EC 1.2.4.4
   2 H(+) + 4-methyl-2-oxopentanoate + Thiamine diphosphate ⇌ CO(2) + 3-Methyl-1-hydroxybutyl-TPP  (intracellular)
   Genes: UREG_01109 or UREG_01280

16. R07602 (MNXR60446_i), EC 1.2.4.4
   H(+) + [Dihydrolipoyllysine-residue (2-methylpropanoyl)transferase] S-(3-methylbutanoyl)dihydrolipoyllysine + Thiamine diphosphate ⇌ 3-Methyl-1-hydroxybutyl-TPP + Enzyme N6-(lipoyl)lysine  (intracellular)
   Genes: UREG_01109 or UREG_01280

17. 3-methylbutanoyl-CoA:enzyme N6-(dihydrolipoyl)lysine S-(3-methylbutanoyl)transferase (MNXR15557_i), EC 2.3.1.168
   dihydrolipoylprotein + isovaleryl-CoA ⇌ CoA + [Dihydrolipoyllysine-residue (2-methylpropanoyl)transferase] S-(3-methylbutanoyl)dihydrolipoyllysine  (intracellular)
   Genes: UREG_05355

18. (S)-Methylmalonate semialdehyde:NAD+ oxidoreductase (MNXR15472_i), EC 1.2.1.3
   H2O + NAD(+) + (S)-methylmalonate semialdehyde ⇌ 2 H(+) + NADH(2-) + methylmalonate(2-)  (intracellular)
   Genes: UREG_04597 or UREG_04722

19. 3-Hydroxy-2-methylpropanoate:NAD+ oxidoreductase (MNXR2960_i), EC 1.1.1.31, 1.1.1.35
   3-hydroxy-2-isobutyrate + NAD(+) ⇌ H(+) + NADH(2-) + (S)-methylmalonate semialdehyde  (intracellular)
   Genes: UREG_00163 or UREG_03280

20. L-3-amino-isobutanoate:2-oxoglutarate aminotransferase (MNXR30457_i), EC 2.6.1.22
   2-oxoglutarate + (S)-3-aminoisobutyric acid zwitterion ⇌ L-glutamate + (S)-methylmalonate semialdehyde  (intracellular)
   Genes: UREG_04369

21. L-Valine:2-oxoglutarate aminotransferase (MNXR32586_i), EC 2.6.1.42, 2.6.1.6
   3-methyl-2-oxobutanoate + L-glutamate ⇌ L-valine zwitterion + 2-oxoglutarate  (intracellular)
   Genes: UREG_04466 or UREG_05630 or UREG_06059

22. L-Isoleucine:2-oxoglutarate aminotransferase (MNXR31743_i), EC 2.6.1.42, 2.6.1.67
   2-oxoglutarate + L-isoleucine zwitterion ⇌ (S)-3-methyl-2-oxovalerate + L-glutamate  (intracellular)
   Genes: UREG_04466 or UREG_05630 or UREG_06059

23. L-Isoleucine:oxygen oxidoreductase (deaminating) (MNXR5949_i), EC 1.4.3.2
   H2O + L-isoleucine zwitterion + dioxygen ⇌ NH4(+) + hydrogen peroxide + (S)-3-methyl-2-oxovalerate  (intracellular)
   Genes: UREG_04466 or UREG_05630 or UREG_06059

24. L-leucine:NAD+ oxidoreductase (deaminating) (MNXR5732_i), EC 1.4.1.9
   H(+) + NADH(2-) + NH4(+) + 4-methyl-2-oxopentanoate ⇌ L-leucine zwitterion + H2O + NAD(+)  (intracellular)
   Genes: UREG_04466 or UREG_05630 or UREG_06059

25. L-Leucine:2-oxoglutarate aminotransferase (MNXR31792_i), EC 2.6.1.42, 2.6.1.6, 2.6.1.67
   4-methyl-2-oxopentanoate + L-glutamate ⇌ L-leucine zwitterion + 2-oxoglutarate  (intracellular)
   Genes: UREG_04466 or UREG_05630 or UREG_06059

26. L-Valine:NAD+ oxidoreductase(deaminating) (MNXR14818_i), EC 1.4.1.23, 1.4.1.9
   H(+) + NADH(2-) + NH4(+) + 3-methyl-2-oxobutanoate ⇌ L-valine zwitterion + H2O + NAD(+)  (intracellular)
   Genes: UREG_04466 or UREG_05630 or UREG_06059

27. 3-Methylcrotonoyl-CoA:carbon-dioxide ligase (ADP-forming) (MNXR35990_i), EC 6.4.1.4
   H(+) + ADP + phosphate + 3-methylglutaconyl-CoA ⇌ ATP + 3-methylbut-2-enoyl-CoA + bicarbonate  (intracellular)
   Genes: UREG_03732 or UREG_03735

28. 3-Hydroxyisopentyl-CoA hydro-lyase (MNXR5605_i), EC 4.2.1.17
   H2O + 3-methylbut-2-enoyl-CoA ⇌ 3-hydroxyisovaleryl-CoA  (intracellular)
   Genes: UREG_01583

29. 3-methylbutanoyl-CoA:(acceptor) 2,3-oxidoreductase (MNXR54968_i), EC 1.3.8.4, 1.3.8.7, 1.3.99.10, 1.3.99.3
   H(+) + isovaleryl-CoA + FAD ⇌ H(+) + FADH2 + 3-methylbut-2-enoyl-CoA  (intracellular)
   Genes: UREG_03734 or UREG_03003 or UREG_04343

30. (2S,3S)-3-Hydroxy-2-methylbutanoyl-CoA hydro-liase (MNXR1873_i), EC 4.2.1.17
   H2O + 2-methylbut-2-enoyl-CoA ⇌ (2S,3S)-3-hydroxy-2-methylbutanoyl-CoA(4-)  (intracellular)
   Genes: UREG_01583

31. (S)-3-Hydroxyisobutyryl-CoA hydro-lyase (MNXR32870_i), EC 4.2.1.17
   H2O + methacrylyl-CoA ⇌ (S)-3-hydroxyisobutyryl-CoA  (intracellular)
   Genes: UREG_01583

32. (S)-3-Hydroxyisobutyryl-CoA hydrolase (MNXR32754_i), EC 3.1.2.4
   H2O + (S)-3-hydroxyisobutyryl-CoA ⇌ H(+) + CoA + 3-hydroxy-2-isobutyrate  (intracellular)
   Genes: UREG_05014

33. 2-methylpropanoyl-CoA:(acceptor) 2,3-oxidoreductase (MNXR59384_i), EC 1.3.8.1, 1.3.8.7, 1.3.99.-, 1.3.99.12
   AH2 + methacrylyl-CoA ⇌ isobutyryl-CoA + an oxidized electron acceptor  (intracellular)
   Genes: UREG_03003 or UREG_04343

34. (S)-2-methylbutanoyl-CoA:acceptor 2,3-oxidoreductase (MNXR57763_i), EC 1.3.8.1, 1.3.8.7, 1.3.99.12, 1.3.99.2, 1.3.99.3
   AH2 + 2-methylbut-2-enoyl-CoA ⇌ 2-methylbutanoyl-CoA + an oxidized electron acceptor  (intracellular)
   Genes: UREG_03003 or UREG_04343